Lipoprotein biosynthesis (N-acyl transfer) in Microbispora triticiradicis

Class: Protein modification. Proteins placed by automatic annotation (unreviewed entries).

Member: apolipoprotein N-acyltransferase (EC 2.3.1.269). Genes: lnt (FED44_15525, A0A5R8Z252)
  N-terminal S-1,2-diacyl-sn-glyceryl-L-cysteinyl-[lipoprotein] + a glycerophospholipid = N-acyl-S-1,2-diacyl-sn-glyceryl-L-cysteinyl-[lipoprotein] + a 2-acyl-sn-glycero-3-phospholipid + H(+) [RHEA:48228]
